Pathway: Biotin metabolism - Pseudomonas aeruginosa SCV20265
KEGG pathway paes00780
Organism: Pseudomonas aeruginosa SCV20265 (Prokaryotes > Bacteria > other Gammaproteobacteria > Pseudomonas)
Derived from the reference map by orthology, which does not show that the pathway is active here.
Class: Metabolism > Metabolism of cofactors and vitamins

Biotin (vitamin H or vitamin B7) is the essential cofactor of biotin-dependent carboxylases, such as pyruvate carboxylase and acetyl-CoA carboxylase. Mammals cannot synthesize biotin, while in bacteria, fungi, and plants it is synthesized from pimelate thioester through different pathways. In E. coli and many organisms, pimelate thioester is derived from malonyl-ACP. The pathway starts with the methylation to malonyl-ACP methyl ester, followed by the fatty acid chain elongation cycle to form pimeloyl-ACP methyl ester, which is then demethylated to form pimeloyl-ACP. Pimeloyl-ACP is converted to biotin through the final four steps in the biotin bicyclic ring assembly, which are conserved among biotin-producing organisms. In B. subtilis, biotin is derived from pimeloyl-ACP formed by oxidative cleavage of long-chain acyl-ACPs. Some bacteria synthesize biotin from pimeloyl-CoA derived from pimelate. Biotin is covalently attached to biotin-dependent carboxylase by biotin protein ligase, also known as holocarboxylase synthase in mammals, to form an active holocarboxylase. After degradation of the biotinylated carboxylase into biocytin, it is further degraded by biotinidase to release free biotin, which is recycled in holocarboxylase synthesis. Biotin is catabolized by beta-oxidation of the valeric acid side chain or oxidation of sulfur in the heterocyclic ring.

## Pimeloyl-ACP biosynthesis, BioC-BioH pathway, malonyl-ACP => pimeloyl-ACP (module M00572, complete in this genome)
Step 1: Malonyl-[acyl-carrier protein] => Malonyl-[acp] methyl ester. S-Adenosyl-L-methionine + Malonyl-[acyl-carrier protein] <=> S-Adenosyl-L-homocysteine + Malonyl-[acp] methyl ester (R09543, EC 2.1.1.197). Catalysed by malonyl-CoA O-methyltransferase: SCV20265_0528.
Step 2: Malonyl-[acp] methyl ester => 3-Ketoglutaryl-[acp] methyl ester. Malonyl-[acp] methyl ester + Malonyl-[acyl-carrier protein] <=> 3-Ketoglutaryl-[acp] methyl ester + CO2 + Acyl-carrier protein (R10115, EC 2.3.1.179, 2.3.1.41). Catalysed by 3-oxoacyl-[acyl-carrier-protein] synthase I: SCV20265_0100, SCV20265_3803; 3-oxoacyl-[acyl-carrier-protein] synthase II: SCV20265_2086, SCV20265_4041.
Step 3: 3-Ketoglutaryl-[acp] methyl ester => 3-Hydroxyglutaryl-[acp] methyl ester. 3-Ketoglutaryl-[acp] methyl ester + NADPH + H+ <=> 3-Hydroxyglutaryl-[acp] methyl ester + NADP+ (R10116, EC 1.1.1.100). Catalysed by 3-oxoacyl-[acyl-carrier protein] reductase: SCV20265_0187, SCV20265_0883, SCV20265_2083, SCV20265_3952, SCV20265_4963, SCV20265_5442, SCV20265_6258.
Step 4: 3-Hydroxyglutaryl-[acp] methyl ester => Enoylglutaryl-[acp] methyl ester. 3-Hydroxyglutaryl-[acp] methyl ester <=> Enoylglutaryl-[acp] methyl ester + H2O (R10117, EC 4.2.1.59). Catalysed by 3-hydroxyacyl-[acyl-carrier-protein] dehydratase: SCV20265_1410.
Step 5: Enoylglutaryl-[acp] methyl ester => Glutaryl-[acp] methyl ester. Enoylglutaryl-[acp] methyl ester + NADPH + H+ <=> Glutaryl-[acp] methyl ester + NADP+ (R10118, EC 1.3.1.10). Catalysed by enoyl-[acyl-carrier protein] reductase I: SCV20265_3597.
Step 6: Glutaryl-[acp] methyl ester => 3-Ketopimeloyl-[acp] methyl ester. Glutaryl-[acp] methyl ester + Malonyl-[acyl-carrier protein] <=> 3-Ketopimeloyl-[acp] methyl ester + CO2 + Acyl-carrier protein (R10119, EC 2.3.1.179, 2.3.1.41). Catalysed by 3-oxoacyl-[acyl-carrier-protein] synthase I: SCV20265_0100, SCV20265_3803; 3-oxoacyl-[acyl-carrier-protein] synthase II: SCV20265_2086, SCV20265_4041.
Step 7: 3-Ketopimeloyl-[acp] methyl ester => 3-Hydroxypimeloyl-[acp] methyl ester. 3-Ketopimeloyl-[acp] methyl ester + NADPH + H+ <=> 3-Hydroxypimeloyl-[acp] methyl ester + NADP+ (R10120, EC 1.1.1.100). Catalysed by 3-oxoacyl-[acyl-carrier protein] reductase: SCV20265_0187, SCV20265_0883, SCV20265_2083, SCV20265_3952, SCV20265_4963, SCV20265_5442, SCV20265_6258.
Step 8: 3-Hydroxypimeloyl-[acp] methyl ester => Enoylpimeloyl-[acp] methyl ester. 3-Hydroxypimeloyl-[acp] methyl ester <=> Enoylpimeloyl-[acp] methyl ester + H2O (R10121, EC 4.2.1.59). Catalysed by 3-hydroxyacyl-[acyl-carrier-protein] dehydratase: SCV20265_1410.
Step 9: Enoylpimeloyl-[acp] methyl ester => Pimeloyl-[acyl-carrier protein] methyl ester. Enoylpimeloyl-[acp] methyl ester + NADPH + H+ <=> Pimeloyl-[acyl-carrier protein] methyl ester + NADP+ (R10122, EC 1.3.1.10). Catalysed by enoyl-[acyl-carrier protein] reductase I: SCV20265_3597.
Step 10: Pimeloyl-[acyl-carrier protein] methyl ester => Pimeloyl-[acyl-carrier protein]. Pimeloyl-[acyl-carrier protein] methyl ester + H2O <=> Pimeloyl-[acyl-carrier protein] + Methanol (R09725, EC 3.1.1.85). Catalysed by pimeloyl-[acyl-carrier protein] methyl ester esterase: SCV20265_0527.

## Biotin biosynthesis, pimeloyl-ACP/CoA => biotin (module M00123, complete in this genome)
Step 1: Pimeloyl-[acyl-carrier protein] => 8-Amino-7-oxononanoate. Pimeloyl-[acyl-carrier protein] + L-Alanine <=> 8-Amino-7-oxononanoate + Acyl-carrier protein + CO2 (R10124, EC 2.3.1.47). Catalysed by 8-amino-7-oxononanoate synthase: SCV20265_0526.
Step 2: New starting compound: Pimeloyl-CoA => 8-Amino-7-oxononanoate. Pimeloyl-CoA + L-Alanine <=> 8-Amino-7-oxononanoate + CoA + CO2 (R03210, EC 2.3.1.47). Catalysed by 8-amino-7-oxononanoate synthase: SCV20265_0526.
Step 3: 8-Amino-7-oxononanoate => 7,8-Diaminononanoate. S-Adenosyl-L-methionine + 8-Amino-7-oxononanoate <=> S-Adenosyl-4-methylthio-2-oxobutanoate + 7,8-Diaminononanoate (R03231, EC 2.6.1.62). Catalysed by adenosylmethionine---8-amino-7-oxononanoate aminotransferase: SCV20265_0437.
Step 4: 7,8-Diaminononanoate => Dethiobiotin. ATP + 7,8-Diaminononanoate + CO2 <=> ADP + Orthophosphate + Dethiobiotin (R03182, EC 6.3.3.3). Catalysed by dethiobiotin synthetase: SCV20265_0529.
Step 5: Dethiobiotin => Biotin. Dethiobiotin + Sulfur donor + 2 S-Adenosyl-L-methionine + 2 e- + 2 H+ <=> Biotin + 2 L-Methionine + 2 5'-Deoxyadenosine (R01078, EC 2.8.1.6). Catalysed by biotin synthase: SCV20265_0525.

## Further reactions
- 8-Amino-7-(carboxyamino)nonanoate => Dethiobiotin. 8-Amino-7-(carboxyamino)nonanoate + ATP <=> Dethiobiotin + ADP + Orthophosphate (R12934, EC 6.3.3.3). Catalysed by dethiobiotin synthetase: SCV20265_0529.
- Biotin => Biotinyl-5'-AMP. ATP + Biotin <=> Diphosphate + Biotinyl-5'-AMP (R01074, EC 6.3.4.15). Catalysed by BirA family transcriptional regulator, biotin operon repressor / biotin---[acetyl-CoA-carboxylase] ligase: SCV20265_0681.
- Biotinyl-5'-AMP => Holo-[carboxylase]. Biotinyl-5'-AMP + Apo-[carboxylase] <=> AMP + Holo-[carboxylase] (R05145, EC 6.3.4.15). Catalysed by BirA family transcriptional regulator, biotin operon repressor / biotin---[acetyl-CoA-carboxylase] ligase: SCV20265_0681.

## Modules complete in this genome
- Biotin biosynthesis, pimeloyl-ACP/CoA => biotin (M00123)
- Pimeloyl-ACP biosynthesis, BioC-BioH pathway, malonyl-ACP => pimeloyl-ACP (M00572)
